Oryza sativa japonica Nipponbare: enzymatic reactions outside pathways, EC 3.2

Source: RiceCyc

Reactions:
- S-adenosyl-L-homocysteine + H2O <=> S-ribosyl-L-homocysteine + adenine (EC 3.2.2.9; ADENOSYLHOMOCYSTEINE-NUCLEOSIDASE-RXN)
   enzyme: catalytic, encoded by LOC_Os06g02220.1 (LOC_OS06G02220.1)
- rRNA N-glycosylase (EC 3.2.2.22; 3.2.2.22-RXN)
   enzyme: ribosome inactivating protein, expressed, encoded by LOC_Os10g42060.1 (LOC_OS10G42060.1), LOC_Os07g37090.1 (LOC_OS07G37090.1), LOC_Os03g45120.1 (LOC_OS03G45120.1), LOC_Os03g47460.1 (LOC_OS03G47460.1), LOC_Os03g47896.1 (LOC_OS03G47896.1), LOC_Os03g48200.1 (LOC_OS03G48200.1), LOC_Os11g06460.1 (LOC_OS11G06460.1), LOC_Os10g24050.1 (LOC_OS10G24050.1)
   enzyme: Transposable element protein, putative, MuDR, encoded by LOC_Os03g47890.1 (LOC_OS03G47890.1)
   enzyme: expressed protein, encoded by LOC_Os03g48230.1 (LOC_OS03G48230.1), LOC_Os01g07300.1 (LOC_OS01G07300.1)
   enzyme: ribosome inactivating protein, encoded by LOC_Os02g05590.1 (LOC_OS02G05590.1), LOC_Os12g07520.1 (LOC_OS12G07520.1), LOC_Os12g35010.1 (LOC_OS12G35010.1), LOC_Os11g06490.1 (LOC_OS11G06490.1)
   enzyme: protein synthesis inhibitor I, putative, expressed, encoded by LOC_Os01g06740.1 (LOC_OS01G06740.1)
   enzyme: ribosome inactivating protein 1, putative, encoded by LOC_Os11g06630.1 (LOC_OS11G06630.1)
- DNA-3-methyladenine glycosylase II (EC 3.2.2.21; 3.2.2.21-RXN)
   enzyme: DNA-3-methyladenine glycosylase, putative, expressed, encoded by LOC_Os02g53430.1 (LOC_OS02G53430.1)
- DNA-3-methyladenine glycosylase I (EC 3.2.2.20; 3.2.2.20-RXN)
   enzyme: phospholipase A2, encoded by LOC_Os09g25290.1 (LOC_OS09G25290.1), LOC_Os06g44050.1 (LOC_OS06G44050.1), LOC_Os04g42290.1 (LOC_OS04G42290.1)
   enzyme: GMP synthase, putative, expressed, encoded by LOC_Os08g38170.1 (LOC_OS08G38170.1)
   enzyme: DNA-3-methyladenine glycosylase I, putative, expressed, encoded by LOC_Os03g10220.1 (LOC_OS03G10220.1), LOC_Os01g58550.1 (LOC_OS01G58550.1)
- maltotriose + H2O <=> maltose + α-D-glucose (EC 3.2.1.20; RXN0-5183)
   enzyme: hydrolase, hydrolyzing O-glycosyl compounds, encoded by LOC_Os06g46284.1 (LOC_OS06G46284.1)
- a 1,4-α-D-glucan + H2O <=> maltohexaose (EC 3.2.1.1; RXN0-5181)
   enzyme: alpha-amylase, encoded by LOC_Os09g28400.1 (LOC_OS09G28400.1), LOC_Os09g28420.1 (LOC_OS09G28420.1), LOC_Os09g28430.1 (LOC_OS09G28430.1), LOC_Os08g36900.1 (LOC_OS08G36900.1), LOC_Os08g36910.1 (LOC_OS08G36910.1), LOC_Os06g49970.1 (LOC_OS06G49970.1), LOC_Os01g51754.1 (LOC_OS01G51754.1), LOC_Os04g33040.1 (LOC_OS04G33040.1), LOC_Os09g29404.1 (LOC_OS09G29404.1), LOC_Os02g52700.1 (LOC_OS02G52700.1), LOC_Os02g52710.1 (LOC_OS02G52710.1), LOC_Os06g26234.1 (LOC_OS06G26234.1), LOC_Os05g32710.1 (LOC_OS05G32710.1)
- glycogen phosphorylase-limited dextrin + H2O <=> maltotetraose + debranched glycogen phosphorylase-limited dextrin (EC 3.2.1.33; RXN0-5146)
   enzyme: beta-fructofuranosidase, encoded by LOC_Os04g33490.1 (LOC_OS04G33490.1), LOC_Os04g35280.1 (LOC_OS04G35280.1), LOC_Os02g32730.1 (LOC_OS02G32730.1)
- a 1,4-α-D-glucan + H2O <=> a 1,4-α-D-glucan + α-D-glucose (EC 3.2.1.20; MALTODEXGLUCOSID-RXN)
   enzyme: hydrolase, hydrolyzing O-glycosyl compounds, encoded by LOC_Os06g46284.1 (LOC_OS06G46284.1)
   enzyme: alpha-glucosidase, encoded by LOC_Os01g69210.1 (LOC_OS01G69210.1)
- 3'-ketolactose + H2O <=> 3-keto-β-D-galactose + β-D-glucose (EC 3.2.1.23; KETOLACTOSE-RXN)
   enzyme: hydrolase, hydrolyzing O-glycosyl compounds, encoded by LOC_Os09g31430.1 (LOC_OS09G31430.1), LOC_Os01g72340.1 (LOC_OS01G72340.1)
   enzyme: beta-galactosidase, encoded by LOC_Os09g36810.1 (LOC_OS09G36810.1), LOC_Os01g34920.1 (LOC_OS01G34920.1), LOC_Os08g43570.1 (LOC_OS08G43570.1), LOC_Os01g39830.1 (LOC_OS01G39830.1), LOC_Os06g37560.1 (LOC_OS06G37560.1), LOC_Os06g42310.1 (LOC_OS06G42310.1), LOC_Os05g35360.1 (LOC_OS05G35360.1), LOC_Os05g46200.1 (LOC_OS05G46200.1), LOC_Os03g06940.1 (LOC_OS03G06940.1), LOC_Os03g15020.1 (LOC_OS03G15020.1), LOC_Os02g12730.1 (LOC_OS02G12730.1), LOC_Os01g65460.1 (LOC_OS01G65460.1), LOC_Os12g24170.1 (LOC_OS12G24170.1), LOC_Os10g18400.1 (LOC_OS10G18400.1), LOC_Os10g19960.1 (LOC_OS10G19960.1)
- a cerebroside + H2O <=> a ceramide + β-D-galactose (EC 3.2.1.46; GALACTOSYLCERAMIDASE-RXN)
   enzyme: alcohol dehydrogenase, encoded by LOC_Os02g42520.1 (LOC_OS02G42520.1)
- H2O + lactose <=> β-D-galactose + β-D-glucose (EC 3.2.1.23; BETAGALACTOSID-RXN)
   enzyme: hydrolase, hydrolyzing O-glycosyl compounds, encoded by LOC_Os09g31430.1 (LOC_OS09G31430.1), LOC_Os01g72340.1 (LOC_OS01G72340.1)
   enzyme: beta-galactosidase, encoded by LOC_Os09g36810.1 (LOC_OS09G36810.1), LOC_Os01g34920.1 (LOC_OS01G34920.1), LOC_Os08g43570.1 (LOC_OS08G43570.1), LOC_Os01g39830.1 (LOC_OS01G39830.1), LOC_Os06g37560.1 (LOC_OS06G37560.1), LOC_Os06g42310.1 (LOC_OS06G42310.1), LOC_Os05g35360.1 (LOC_OS05G35360.1), LOC_Os05g46200.1 (LOC_OS05G46200.1), LOC_Os03g06940.1 (LOC_OS03G06940.1), LOC_Os03g15020.1 (LOC_OS03G15020.1), LOC_Os02g12730.1 (LOC_OS02G12730.1), LOC_Os01g65460.1 (LOC_OS01G65460.1), LOC_Os12g24170.1 (LOC_OS12G24170.1), LOC_Os10g18400.1 (LOC_OS10G18400.1), LOC_Os10g19960.1 (LOC_OS10G19960.1)
- H2O + melibiose <=> β-D-glucose + β-D-galactose (EC 3.2.1.22; ALPHAGALACTOSID-RXN)
   enzyme: alpha-galactosidase, encoded by LOC_Os10g35110.1 (LOC_OS10G35110.1), LOC_Os07g26900.1 (LOC_OS07G26900.1), LOC_Os07g48160.1 (LOC_OS07G48160.1), LOC_Os10g35070.1 (LOC_OS10G35070.1), LOC_Os01g33420.1 (LOC_OS01G33420.1)
- H2O + α-L-fucoside <=> L-fucose + an alcohol (EC 3.2.1.51; ALPHA-L-FUCOSIDASE-RXN)
   enzyme: alpha-L-fucosidase 1 precursor, putative, expressed, encoded by LOC_Os09g34920.1 (LOC_OS09G34920.1)
   enzyme: alpha-L-fucosidase, encoded by LOC_Os04g47280.1 (LOC_OS04G47280.1)
- a 1,4-α-D-glucan + H2O <=> maltopentaose (EC 3.2.1.1; ALPHA-AMYL-RXN)
   enzyme: alpha-amylase, encoded by LOC_Os09g28400.1 (LOC_OS09G28400.1), LOC_Os09g28420.1 (LOC_OS09G28420.1), LOC_Os09g28430.1 (LOC_OS09G28430.1), LOC_Os08g36900.1 (LOC_OS08G36900.1), LOC_Os08g36910.1 (LOC_OS08G36910.1), LOC_Os06g49970.1 (LOC_OS06G49970.1), LOC_Os01g51754.1 (LOC_OS01G51754.1), LOC_Os04g33040.1 (LOC_OS04G33040.1), LOC_Os09g29404.1 (LOC_OS09G29404.1), LOC_Os02g52700.1 (LOC_OS02G52700.1), LOC_Os02g52710.1 (LOC_OS02G52710.1), LOC_Os06g26234.1 (LOC_OS06G26234.1), LOC_Os05g32710.1 (LOC_OS05G32710.1)
- Fructan β-fructosidase (EC 3.2.1.80; 3.2.1.80-RXN)
   enzyme: beta-fructofuranosidase, encoded by LOC_Os04g45290.1 (LOC_OS04G45290.1), LOC_Os02g01590.1 (LOC_OS02G01590.1)
- Endo-1,4-β-xylanase (EC 3.2.1.8; 3.2.1.8-RXN)
   enzyme: endo-1,4-beta-xylanase, putative, encoded by LOC_Os05g25560.1 (LOC_OS05G25560.1), LOC_Os05g23830.1 (LOC_OS05G23830.1), LOC_Os01g04290.1 (LOC_OS01G04290.1)
- Licheninase (EC 3.2.1.73; 3.2.1.73-RXN)
   enzyme: glucan 1,3-beta-glucosidase, encoded by LOC_Os05g31140.1 (LOC_OS05G31140.1)
- Glucan 1,3-β-glucosidase (EC 3.2.1.58; 3.2.1.58-RXN)
   enzyme: glucan 1,3-beta-glucosidase, encoded by LOC_Os03g56130.1 (LOC_OS03G56130.1), LOC_Os03g40330.1 (LOC_OS03G40330.1), LOC_Os01g71860.1 (LOC_OS01G71860.1), LOC_Os01g71830.1 (LOC_OS01G71830.1), LOC_Os01g71820.1 (LOC_OS01G71820.1), LOC_Os01g71810.1 (LOC_OS01G71810.1), LOC_Os01g71680.1 (LOC_OS01G71680.1), LOC_Os01g71670.1 (LOC_OS01G71670.1), LOC_Os01g71650.1 (LOC_OS01G71650.1), LOC_Os01g71474.1 (LOC_OS01G71474.1), LOC_Os01g71410.1 (LOC_OS01G71410.1), LOC_Os01g71400.1 (LOC_OS01G71400.1), LOC_Os01g71380.1 (LOC_OS01G71380.1), LOC_Os01g71350.1 (LOC_OS01G71350.1), LOC_Os01g58730.1 (LOC_OS01G58730.1)
- α-L-arabinofuranosidase (EC 3.2.1.55; 3.2.1.55-RXN)
   enzyme: alpha-N-arabinofuranosidase, encoded by LOC_Os07g48750.1 (LOC_OS07G48750.1), LOC_Os03g20420.1 (LOC_OS03G20420.1), LOC_Os12g03470.1 (LOC_OS12G03470.1), LOC_Os12g03480.1 (LOC_OS12G03480.1), LOC_Os12g03530.1 (LOC_OS12G03530.1), LOC_Os11g03730.1 (LOC_OS11G03730.1), LOC_Os11g03734.1 (LOC_OS11G03734.1), LOC_Os11g03780.1 (LOC_OS11G03780.1)
- β-N-acetylhexosaminidase (EC 3.2.1.52; 3.2.1.52-RXN)
   enzyme: beta-N-acetylhexosaminidase, encoded by LOC_Os07g38790.1 (LOC_OS07G38790.1), LOC_Os05g02510.1 (LOC_OS05G02510.1), LOC_Os05g34320.1 (LOC_OS05G34320.1), LOC_Os03g11980.1 (LOC_OS03G11980.1), LOC_Os01g66700.1 (LOC_OS01G66700.1)
- α-N-acetylglucosaminidase (EC 3.2.1.50; 3.2.1.50-RXN)
   enzyme: alpha-N-acetylglucosaminidase, encoded by LOC_Os04g55730.1 (LOC_OS04G55730.1)
- Sucrose α-glucosidase (EC 3.2.1.48; 3.2.1.48-RXN)
   enzyme: sucrose alpha-glucosidase, encoded by LOC_Os02g49320.1 (LOC_OS02G49320.1)
- α-dextrin endo-1,6-α-glucosidase (EC 3.2.1.41; 3.2.1.41-RXN)
   enzyme: alpha-amylase, encoded by LOC_Os04g08270.1 (LOC_OS04G08270.1)
- Cellulase (EC 3.2.1.4; 3.2.1.4-RXN)
   enzyme: hydrolase, hydrolyzing O-glycosyl compounds, encoded by LOC_Os09g36060.1 (LOC_OS09G36060.1), LOC_Os05g03840.1 (LOC_OS05G03840.1), LOC_Os04g36610.1 (LOC_OS04G36610.1), LOC_Os02g53820.1 (LOC_OS02G53820.1), LOC_Os01g12070.1 (LOC_OS01G12070.1)
   enzyme: cellulase, encoded by LOC_Os03g21210.1 (LOC_OS03G21210.1), LOC_Os03g52630.1 (LOC_OS03G52630.1), LOC_Os06g14540.1 (LOC_OS06G14540.1), LOC_Os05g31140.1 (LOC_OS05G31140.1), LOC_Os03g56130.1 (LOC_OS03G56130.1), LOC_Os03g40330.1 (LOC_OS03G40330.1), LOC_Os02g50040.1 (LOC_OS02G50040.1), LOC_Os01g71860.1 (LOC_OS01G71860.1), LOC_Os01g71830.1 (LOC_OS01G71830.1), LOC_Os01g71820.1 (LOC_OS01G71820.1), LOC_Os01g71810.1 (LOC_OS01G71810.1), LOC_Os01g71690.1 (LOC_OS01G71690.1), LOC_Os01g71680.1 (LOC_OS01G71680.1), LOC_Os01g71670.1 (LOC_OS01G71670.1), LOC_Os01g71650.1 (LOC_OS01G71650.1), LOC_Os01g71474.1 (LOC_OS01G71474.1), LOC_Os01g71410.1 (LOC_OS01G71410.1), LOC_Os01g71400.1 (LOC_OS01G71400.1), LOC_Os01g71380.1 (LOC_OS01G71380.1), LOC_Os01g71350.1 (LOC_OS01G71350.1), LOC_Os01g71340.1 (LOC_OS01G71340.1), LOC_Os01g51570.1 (LOC_OS01G51570.1), LOC_Os01g21070.1 (LOC_OS01G21070.1)
   enzyme: cellulase containing protein, expressed, encoded by LOC_Os10g22570.1 (LOC_OS10G22570.1), LOC_Os05g15510.1 (LOC_OS05G15510.1)
- Glucan endo-1,3-β-D-glucosidase (EC 3.2.1.39; 3.2.1.39-RXN)
   enzyme: glucan 1,3-beta-glucosidase, encoded by LOC_Os01g71340.1 (LOC_OS01G71340.1), LOC_Os05g41610.1 (LOC_OS05G41610.1), LOC_Os01g51570.1 (LOC_OS01G51570.1)
- Xylan 1,4-β-xylosidase (EC 3.2.1.37; 3.2.1.37-RXN)
   enzyme: retrotransposon protein, putative, Ty3-gypsy subclass, encoded by LOC_Os05g22750.1 (LOC_OS05G22750.1)
   enzyme: beta-xylosidase, putative, encoded by LOC_Os11g18690.1 (LOC_OS11G18690.1)
- Hyaluronoglucosaminidase (EC 3.2.1.35; 3.2.1.35-RXN)
   enzyme: kinase, encoded by LOC_Os01g53920.1 (LOC_OS01G53920.1)
   enzyme: hyalurononglucosaminidase, encoded by LOC_Os12g38000.1 (LOC_OS12G38000.1)
- Amylo-1,6-glucosidase (EC 3.2.1.33; 3.2.1.33-RXN)
   enzyme: beta-fructofuranosidase, encoded by LOC_Os04g33490.1 (LOC_OS04G33490.1), LOC_Os04g35280.1 (LOC_OS04G35280.1), LOC_Os02g32730.1 (LOC_OS02G32730.1)
- Xylan endo-1,3-β-xylosidase (EC 3.2.1.32; 3.2.1.32-RXN)
   enzyme: xylanase inhibitor protein 1 precursor, putative, expressed, encoded by LOC_Os11g47610.1 (LOC_OS11G47610.1), LOC_Os11g47600.1 (LOC_OS11G47600.1), LOC_Os11g47590.1 (LOC_OS11G47590.1), LOC_Os11g47580.1 (LOC_OS11G47580.1), LOC_Os11g47510.1 (LOC_OS11G47510.1), LOC_Os07g43820.1 (LOC_OS07G43820.1), LOC_Os06g25010.1 (LOC_OS06G25010.1), LOC_Os06g24990.1 (LOC_OS06G24990.1)
   enzyme: xylanase inhibitor protein 2 precursor, putative, expressed, encoded by LOC_Os11g47570.1 (LOC_OS11G47570.1), LOC_Os11g47560.1 (LOC_OS11G47560.1), LOC_Os11g47520.1 (LOC_OS11G47520.1), LOC_Os08g40680.1 (LOC_OS08G40680.1), LOC_Os05g15920.1 (LOC_OS05G15920.1), LOC_Os05g15880.1 (LOC_OS05G15880.1), LOC_Os05g15850.1 (LOC_OS05G15850.1), LOC_Os05g15770.1 (LOC_OS05G15770.1)
   enzyme: xylanase inhibitor protein 1 precursor, putative, encoded by LOC_Os08g40740.1 (LOC_OS08G40740.1)
- Glucan 1,4-α-glucosidase (EC 3.2.1.3; 3.2.1.3-RXN)
   enzyme: expressed protein, encoded by LOC_Os01g73620.1 (LOC_OS01G73620.1)
   enzyme: calcium-binding mitochondrial protein Anon-60Da, putative, expressed, encoded by LOC_Os02g39550.1 (LOC_OS02G39550.1)
   enzyme: glucan 1,4-alpha-glucosidase, encoded by LOC_Os05g43870.1 (LOC_OS05G43870.1), LOC_Os01g55280.1 (LOC_OS01G55280.1)
   enzyme: TMEM87A protein, putative, expressed, encoded by LOC_Os11g34360.1 (LOC_OS11G34360.1)
- α-mannosidase (EC 3.2.1.24; 3.2.1.24-RXN)
   enzyme: alpha-mannosidase, encoded by LOC_Os06g13650.1 (LOC_OS06G13650.1), LOC_Os11g32260.1 (LOC_OS11G32260.1), LOC_Os10g05069.1 (LOC_OS10G05069.1)
- β-galactosidase (EC 3.2.1.23; 3.2.1.23-RXN)
   enzyme: hydrolase, hydrolyzing O-glycosyl compounds, encoded by LOC_Os09g31430.1 (LOC_OS09G31430.1), LOC_Os01g72340.1 (LOC_OS01G72340.1)
   enzyme: beta-galactosidase, encoded by LOC_Os09g36810.1 (LOC_OS09G36810.1), LOC_Os01g34920.1 (LOC_OS01G34920.1), LOC_Os08g43570.1 (LOC_OS08G43570.1), LOC_Os01g39830.1 (LOC_OS01G39830.1), LOC_Os06g37560.1 (LOC_OS06G37560.1), LOC_Os06g42310.1 (LOC_OS06G42310.1), LOC_Os05g35360.1 (LOC_OS05G35360.1), LOC_Os05g46200.1 (LOC_OS05G46200.1), LOC_Os03g06940.1 (LOC_OS03G06940.1), LOC_Os03g15020.1 (LOC_OS03G15020.1), LOC_Os02g12730.1 (LOC_OS02G12730.1), LOC_Os01g65460.1 (LOC_OS01G65460.1), LOC_Os12g24170.1 (LOC_OS12G24170.1), LOC_Os10g18400.1 (LOC_OS10G18400.1), LOC_Os10g19960.1 (LOC_OS10G19960.1)
- β-glucosidase (EC 3.2.1.21; 3.2.1.21-RXN)
   enzyme: non-cyanogenic beta-glucosidase precursor, putative, expressed, encoded by LOC_Os03g49600.1 (LOC_OS03G49600.1)
   enzyme: beta-glucosidase homolog precursor, putative, expressed, encoded by LOC_Os12g23170.1 (LOC_OS12G23170.1), LOC_Os09g33710.1 (LOC_OS09G33710.1), LOC_Os04g43410.1 (LOC_OS04G43410.1), LOC_Os03g49610.1 (LOC_OS03G49610.1), LOC_Os01g70520.1 (LOC_OS01G70520.1)
   enzyme: beta-glucosidase aggregating factor precursor, putative, expressed, encoded by LOC_Os12g12600.1 (LOC_OS12G12600.1)
- Lysozyme (EC 3.2.1.17; 3.2.1.17-RXN)
   enzyme: lysozyme, encoded by LOC_Os10g22700.1 (LOC_OS10G22700.1), LOC_Os07g33410.1 (LOC_OS07G33410.1), LOC_Os07g33390.1 (LOC_OS07G33390.1), LOC_Os05g51130.1 (LOC_OS05G51130.1), LOC_Os03g38800.1 (LOC_OS03G38800.1), LOC_Os01g45450.1 (LOC_OS01G45450.1), LOC_Os01g42030.1 (LOC_OS01G42030.1)
- Polygalacturonase (EC 3.2.1.15; 3.2.1.15-RXN)
   enzyme: polygalacturonase, encoded by LOC_Os09g26800.1 (LOC_OS09G26800.1), LOC_Os09g31270.1 (LOC_OS09G31270.1), LOC_Os08g01600.1 (LOC_OS08G01600.1), LOC_Os01g33300.1 (LOC_OS01G33300.1), LOC_Os08g23790.1 (LOC_OS08G23790.1), LOC_Os01g36830.1 (LOC_OS01G36830.1), LOC_Os07g14160.1 (LOC_OS07G14160.1), LOC_Os01g43160.1 (LOC_OS01G43160.1), LOC_Os01g43490.1 (LOC_OS01G43490.1), LOC_Os01g44970.1 (LOC_OS01G44970.1), LOC_Os01g45060.1 (LOC_OS01G45060.1), LOC_Os06g31270.1 (LOC_OS06G31270.1), LOC_Os06g35300.1 (LOC_OS06G35300.1), LOC_Os06g35320.1 (LOC_OS06G35320.1), LOC_Os06g35370.1 (LOC_OS06G35370.1), LOC_Os06g40880.1 (LOC_OS06G40880.1), LOC_Os06g40890.1 (LOC_OS06G40890.1), LOC_Os05g20020.1 (LOC_OS05G20020.1), LOC_Os05g46510.1 (LOC_OS05G46510.1), LOC_Os05g46520.1 (LOC_OS05G46520.1), LOC_Os05g50260.1 (LOC_OS05G50260.1), LOC_Os05g50960.1 (LOC_OS05G50960.1), LOC_Os03g03350.1 (LOC_OS03G03350.1), LOC_Os03g61800.1 (LOC_OS03G61800.1), LOC_Os02g03750.1 (LOC_OS02G03750.1), LOC_Os02g10300.1 (LOC_OS02G10300.1), LOC_Os02g15690.1 (LOC_OS02G15690.1), LOC_Os01g66710.1 (LOC_OS01G66710.1), LOC_Os09g16010.1 (LOC_OS09G16010.1), LOC_Os08g29200.1 (LOC_OS08G29200.1), LOC_Os02g54030.1 (LOC_OS02G54030.1), LOC_Os04g52320.1 (LOC_OS04G52320.1), LOC_Os12g36810.1 (LOC_OS12G36810.1), LOC_Os11g14400.1 (LOC_OS11G14400.1), LOC_Os11g14410.1 (LOC_OS11G14410.1), LOC_Os11g43750.1 (LOC_OS11G43750.1), LOC_Os01g22590.1 (LOC_OS01G22590.1)
   enzyme: 6-phosphofructokinase, encoded by LOC_Os07g10680.1 (LOC_OS07G10680.1), LOC_Os07g10700.1 (LOC_OS07G10700.1), LOC_Os07g10730.1 (LOC_OS07G10730.1), LOC_Os07g10740.1 (LOC_OS07G10740.1), LOC_Os03g11760.1 (LOC_OS03G11760.1), LOC_Os03g59330.1 (LOC_OS03G59330.1)
   enzyme: polygalacturonase precursor, putative, encoded by LOC_Os06g16810.1 (LOC_OS06G16810.1), LOC_Os06g28670.1 (LOC_OS06G28670.1), LOC_Os05g14150.1 (LOC_OS05G14150.1), LOC_Os01g07790.1 (LOC_OS01G07790.1)
   enzyme: polygalacturonase precursor, putative, expressed, encoded by LOC_Os01g19170.1 (LOC_OS01G19170.1)
- Poly(ADP-ribose) glycohydrolase (EC 3.2.1.143; 3.2.1.143-RXN)
   enzyme: poly(ADP-ribose) glycohydrolase, encoded by LOC_Os03g62680.1 (LOC_OS03G62680.1)
- Chitinase (EC 3.2.1.14; 3.2.1.14-RXN)
   enzyme: acidic endochitinase Q precursor, putative, expressed, encoded by LOC_Os10g39680.1 (LOC_OS10G39680.1)
   enzyme: chitinase class I family protein, expressed, encoded by LOC_Os10g39700.1 (LOC_OS10G39700.1)
   enzyme: chitinase, encoded by LOC_Os09g32080.1 (LOC_OS09G32080.1), LOC_Os08g41100.1 (LOC_OS08G41100.1), LOC_Os05g04690.1 (LOC_OS05G04690.1), LOC_Os01g18400.1 (LOC_OS01G18400.1)
   enzyme: xylanase inhibitor protein 1 precursor, putative, expressed, encoded by LOC_Os08g40690.1 (LOC_OS08G40690.1), LOC_Os11g47500.1 (LOC_OS11G47500.1)
   enzyme: acidic endochitinase precursor, putative, encoded by LOC_Os07g19040.1 (LOC_OS07G19040.1)
   enzyme: hydrolase, hydrolyzing O-glycosyl compounds, encoded by LOC_Os01g43220.1 (LOC_OS01G43220.1), LOC_Os04g30770.1 (LOC_OS04G30770.1), LOC_Os01g64110.1 (LOC_OS01G64110.1), LOC_Os11g27400.1 (LOC_OS11G27400.1)
   enzyme: acidic endochitinase precursor, putative, expressed, encoded by LOC_Os01g47070.1 (LOC_OS01G47070.1), LOC_Os01g49320.1 (LOC_OS01G49320.1), LOC_Os01g64100.1 (LOC_OS01G64100.1), LOC_Os01g19750.1 (LOC_OS01G19750.1)
   enzyme: basic endochitinase 1 precursor, putative, expressed, encoded by LOC_Os06g51050.1 (LOC_OS06G51050.1), LOC_Os06g51060.1 (LOC_OS06G51060.1), LOC_Os05g33140.1 (LOC_OS05G33140.1)
   enzyme: basic endochitinase A precursor, putative, expressed, encoded by LOC_Os05g33130.1 (LOC_OS05G33130.1), LOC_Os05g33150.1 (LOC_OS05G33150.1)
   enzyme: endochitinase A precursor, putative, expressed, encoded by LOC_Os04g41620.1 (LOC_OS04G41620.1), LOC_Os04g41680.1 (LOC_OS04G41680.1)
   enzyme: basic endochitinase C precursor, putative, expressed, encoded by LOC_Os03g04060.1 (LOC_OS03G04060.1)
   enzyme: basic endochitinase 2 precursor, putative, expressed, encoded by LOC_Os03g30470.1 (LOC_OS03G30470.1)
   enzyme: endochitinase PR4 precursor, putative, expressed, encoded by LOC_Os02g39330.1 (LOC_OS02G39330.1)
   enzyme: xylanase inhibitor protein 2 precursor, putative, expressed, encoded by LOC_Os11g47530.1 (LOC_OS11G47530.1), LOC_Os11g47550.1 (LOC_OS11G47550.1)
   enzyme: chitinase 2, putative, expressed, encoded by LOC_Os10g28050.1 (LOC_OS10G28050.1)
   enzyme: chitinase 1 precursor, putative, expressed, encoded by LOC_Os10g28080.1 (LOC_OS10G28080.1), LOC_Os10g28120.1 (LOC_OS10G28120.1)
- Mannosyl-oligosaccharide 1,2-α-mannosidase (EC 3.2.1.113; 3.2.1.113-RXN)
   enzyme: mannosyl-oligosaccharide 1,2-alpha-mannosidase, encoded by LOC_Os05g11850.1 (LOC_OS05G11850.1), LOC_Os04g51690.1 (LOC_OS04G51690.1), LOC_Os01g56670.1 (LOC_OS01G56670.1), LOC_Os02g50780.1 (LOC_OS02G50780.1)
- Mannosyl-oligosaccharide glucosidase (EC 3.2.1.106; 3.2.1.106-RXN)
   enzyme: mannosyl-oligosaccharide glucosidase, encoded by LOC_Os01g69210.1 (LOC_OS01G69210.1)
